Organism: Candidatus Sedimenticola endophacoides. Proteins placed by automatic annotation (unreviewed entries).

Sub-pathway: L-homocysteine from S-adenosyl-L-homocysteine
Step 1 of 1: adenosylhomocysteinase (EC 3.13.2.1). Genes: ahcY (B0D84_02325, A0A657PPG8)
  S-adenosyl-L-homocysteine + H2O = L-homocysteine + adenosine [RHEA:21708]

Pathway: L-homocysteine biosynthesis (amino-acid biosynthesis) in Candidatus Sedimenticola endophacoides.
